# Photosynthesis > photophosphorylation > photosystem I > PS-I complex > component PsaD

Organism: Citrus clementina
Source: MapMan bin assignment (PLAZA 5.0)

Genes assigned to this bin (2):
- LOC18031419 (photosystem I reaction center subunit II, chloroplastic)
- LOC18046879 (photosystem I reaction center subunit II, chloroplastic)

Identifier: 1.1.4.2.4
Parent bin: Photosynthesis > photophosphorylation > photosystem I > PS-I complex
